Amino sugar and nucleotide sugar metabolism - Streptomyces sp. NL15-2K
KEGG pathway kbu00520
Organism: Streptomyces sp. NL15-2K (Prokaryotes > Bacteria > Actinomycetota > Streptomyces)
Projected from a reference pathway through KEGG orthologs, so not all of it need apply to this organism.
Class: Metabolism > Glycan biosynthesis and metabolism

UDP-MurNAc biosynthesis, Fru-6P => UDP-MurNAc (module M00995, complete in this genome):
Step 1: D-Fructose 6-phosphate => D-Glucosamine 6-phosphate. L-Glutamine + D-Fructose 6-phosphate <=> L-Glutamate + D-Glucosamine 6-phosphate (R00768, EC 2.6.1.16). Catalysed by glutamine---fructose-6-phosphate transaminase (isomerizing): glmS (Q4V64_18480), glmS (Q4V64_31405).
Step 2: D-Glucosamine 6-phosphate <=> alpha-D-Glucosamine 1-phosphate. alpha-D-Glucosamine 1-phosphate <=> D-Glucosamine 6-phosphate (R02060, EC 5.4.2.10). Catalysed by phosphoglucosamine mutase: glmM (Q4V64_31375).
Step 3: alpha-D-Glucosamine 1-phosphate => N-Acetyl-alpha-D-glucosamine 1-phosphate. Acetyl-CoA + alpha-D-Glucosamine 1-phosphate <=> CoA + N-Acetyl-alpha-D-glucosamine 1-phosphate (R05332, EC 2.3.1.157). Catalysed by bifunctional UDP-N-acetylglucosamine pyrophosphorylase / glucosamine-1-phosphate N-acetyltransferase: glmU (Q4V64_20980).
Step 4: N-Acetyl-alpha-D-glucosamine 1-phosphate => UDP-N-acetyl-alpha-D-glucosamine. UTP + N-Acetyl-alpha-D-glucosamine 1-phosphate <=> Diphosphate + UDP-N-acetyl-alpha-D-glucosamine (R00416, EC 2.7.7.23). Catalysed by bifunctional UDP-N-acetylglucosamine pyrophosphorylase / glucosamine-1-phosphate N-acetyltransferase: glmU.
Step 5: UDP-N-acetyl-alpha-D-glucosamine => UDP-N-acetyl-3-(1-carboxyvinyl)-D-glucosamine. Phosphoenolpyruvate + UDP-N-acetyl-alpha-D-glucosamine <=> UDP-N-acetyl-3-(1-carboxyvinyl)-D-glucosamine + Orthophosphate (R00660, EC 2.5.1.7). Catalysed by UDP-N-acetylglucosamine 1-carboxyvinyltransferase: murA (Q4V64_19655), Q4V64_39640.
Step 6: UDP-N-acetyl-3-(1-carboxyvinyl)-D-glucosamine => UDP-N-acetylmuramate. UDP-N-acetylmuramate + NAD+ <=> UDP-N-acetyl-3-(1-carboxyvinyl)-D-glucosamine + NADH + H+ (R03191, EC 1.3.1.98). Catalysed by UDP-N-acetylmuramate dehydrogenase: Q4V64_31065. Alternatively: UDP-N-acetylmuramate + NADP+ <=> UDP-N-acetyl-3-(1-carboxyvinyl)-D-glucosamine + NADPH + H+ (R03192, EC 1.3.1.98). Catalysed by UDP-N-acetylmuramate dehydrogenase: Q4V64_31065.

GDP-Man biosynthesis, Fru-6P => GDP-Man (module M01000, complete in this genome):
Step 1: D-Fructose 6-phosphate <=> D-Mannose 6-phosphate. D-Mannose 6-phosphate <=> D-Fructose 6-phosphate (R00772, EC 5.3.1.8). Catalysed by mannose-6-phosphate isomerase: manA (Q4V64_20110).
Step 2: D-Mannose 6-phosphate <=> D-Mannose 1-phosphate (R01818, EC 5.4.2.8). Catalysed by phosphomannomutase: Q4V64_20125, Q4V64_32895; mannose-1-phosphate guanylyltransferase / phosphomannomutase: Q4V64_08550.
Step 3: D-Mannose 1-phosphate <=> GDP-mannose. GTP + D-Mannose 1-phosphate <=> Diphosphate + GDP-mannose (R00885, EC 2.7.7.13). Catalysed by mannose-1-phosphate guanylyltransferase: Q4V64_20180; mannose-1-phosphate guanylyltransferase / phosphomannomutase: Q4V64_08550.

UDP-Gal biosynthesis, Gal => UDP-Gal (module M00554, complete in this genome):
Step 1: alpha-D-Galactose => alpha-D-Galactose 1-phosphate. ATP + alpha-D-Galactose <=> ADP + alpha-D-Galactose 1-phosphate (R01092, EC 2.7.1.6). Catalysed by galactokinase: galK (Q4V64_21060).
Step 2: alpha-D-Galactose 1-phosphate <=> UDP-alpha-D-galactose. UDP-glucose + alpha-D-Galactose 1-phosphate <=> D-Glucose 1-phosphate + UDP-alpha-D-galactose (R00955, EC 2.7.7.12). Catalysed by UDPglucose--hexose-1-phosphate uridylyltransferase: galT (Q4V64_21070).

UDP-Galf biosynthesis, UDP-Glc => UDP-Galf (module M01004, complete in this genome):
Step 1: UDP-glucose <=> UDP-alpha-D-galactose (R00291, EC 5.1.3.2). Catalysed by UDP-glucose 4-epimerase: galE (Q4V64_19870), galE (Q4V64_21065), Q4V64_30015, galE (Q4V64_47060).
Step 2: UDP-alpha-D-galactose <=> UDP-alpha-D-galactofuranose (R00505, EC 5.4.99.9). Catalysed by UDP-galactopyranose mutase: Q4V64_28940.

UDP-Glc biosynthesis, Glc => UDP-Glc (module M00549, partly present):
Step 1: alpha-D-Glucose => alpha-D-Glucose 6-phosphate. ATP + alpha-D-Glucose <=> ADP + alpha-D-Glucose 6-phosphate (R01786, EC 2.7.1.2). Catalysed by glucokinase: Q4V64_13270, Q4V64_23485, Q4V64_40270, Q4V64_48750. Alternatively: Polyphosphate + alpha-D-Glucose <=> Polyphosphate + alpha-D-Glucose 6-phosphate (R02189, EC 2.7.1.63). Catalysed by polyphosphate glucokinase: ppgK (Q4V64_33720).
Step 2: alpha-D-Glucose 6-phosphate <=> D-Glucose 1-phosphate. Reaction R00959. No gene is listed for this step.
Step 3: D-Glucose 1-phosphate <=> UDP-glucose. UTP + D-Glucose 1-phosphate <=> Diphosphate + UDP-glucose (R00289, EC 2.7.7.9). Catalysed by UTP--glucose-1-phosphate uridylyltransferase: galU (Q4V64_21470).

Further reactions:
UDP-glucose => UDP-glucuronate. UDP-glucose + H2O + 2 NAD+ <=> UDP-glucuronate + 2 NADH + 2 H+ (R00286, EC 1.1.1.22). Catalysed by UDPglucose 6-dehydrogenase: Q4V64_20320.
D-Glucosamine 6-phosphate => D-Fructose 6-phosphate. D-Glucosamine 6-phosphate + H2O <=> D-Fructose 6-phosphate + Ammonia (R00765, EC 3.5.99.6). Catalysed by glucosamine-6-phosphate deaminase: nagB (Q4V64_35010).
Chitin => N-Acetyl-D-glucosamine. Chitin + H2O <=> N-Acetyl-D-glucosamine + Chitin (R01206, EC 3.2.1.14). Catalysed by chitinase: Q4V64_08860, Q4V64_36045.
N-Acetyl-D-glucosamine 6-phosphate => D-Glucosamine 6-phosphate. N-Acetyl-D-glucosamine 6-phosphate + H2O <=> D-Glucosamine 6-phosphate + Acetate (R02059, EC 3.5.1.25). Catalysed by N-acetylglucosamine-6-phosphate deacetylase: nagA (Q4V64_23490).
N-Acetyl-D-glucosamine => N-Acetyl-D-glucosamine 6-phosphate. Protein N(pi)-phospho-L-histidine + N-Acetyl-D-glucosamine <=> Protein histidine + N-Acetyl-D-glucosamine 6-phosphate (R05199, EC 2.7.1.193). Catalysed by sugar PTS system EIIA component: Q4V64_08575; N-acetylglucosamine PTS system EIICBA or EIICB component: Q4V64_19415.
Chitosan => D-Glucosaminide. Chitosan + H2O <=> D-Glucosaminide + Chitosan (R02833, EC 3.2.1.132). Catalysed by chitosanase: Q4V64_02065.
Chitin => Chitobiose. Chitin + H2O <=> Chitobiose + Chitin (R02334, EC 3.2.1.14). Catalysed by chitinase: Q4V64_08860, Q4V64_36045.
Chitobiose => N-Acetyl-D-glucosamine. Chitobiose + H2O <=> 2 N-Acetyl-D-glucosamine (R00022, EC 3.2.1.52). Catalysed by beta-N-acetylhexosaminidase: nagZ (Q4V64_06535), Q4V64_18235, Q4V64_35005, Q4V64_40085; hexosaminidase: Q4V64_06545, Q4V64_19625, Q4V64_32495.
N-Acetylmuramic acid 6-phosphate <=> N-Acetyl-D-glucosamine 6-phosphate. (R)-Lactate + N-Acetyl-D-glucosamine 6-phosphate <=> N-Acetylmuramic acid 6-phosphate + H2O (R08555, EC 4.2.1.126). Catalysed by N-acetylmuramic acid 6-phosphate etherase: murQ (Q4V64_23395).
N-Acetylmuramate => N-Acetylmuramic acid 6-phosphate. N-Acetylmuramate + Protein N(pi)-phospho-L-histidine <=> N-Acetylmuramic acid 6-phosphate + Protein histidine (R08559, EC 2.7.1.192). Catalysed by sugar PTS system EIIA component: Q4V64_08575.
alpha-D-Glucose 6-phosphate <=> beta-D-Fructose 6-phosphate (R02740, EC 5.3.1.9). Catalysed by glucose-6-phosphate isomerase: pgi (Q4V64_12130), pgi (Q4V64_46330).
alpha-D-Glucose 6-phosphate <=> D-Fructose 6-phosphate (R13199, EC 5.3.1.9). Catalysed by glucose-6-phosphate isomerase: pgi.
D-Glucose 1-phosphate <=> ADP-glucose. ATP + D-Glucose 1-phosphate <=> Diphosphate + ADP-glucose (R00948, EC 2.7.7.27). Catalysed by glucose-1-phosphate adenylyltransferase: glgC (Q4V64_05510).
D-Glucose 1-phosphate <=> CDP-glucose. CTP + D-Glucose 1-phosphate <=> Diphosphate + CDP-glucose (R00956, EC 2.7.7.33). Catalysed by glucose-1-phosphate cytidylyltransferase: Q4V64_05970.
1,4-beta-D-Xylan => D-Xylose. D-Xylose + 1,4-beta-D-Xylan <=> 1,4-beta-D-Xylan + H2O (R01433, EC 3.2.1.37). Catalysed by xylan 1,4-beta-xylosidase: Q4V64_08460, Q4V64_40810, Q4V64_02100.
UDP-L-arabinose <=> UDP-L-arabinofuranose (R09009, EC 5.4.99.9). Catalysed by UDP-galactopyranose mutase: Q4V64_28940.
Arabinan => L-Arabinose. Arabinan + H2O <=> Arabinan + L-Arabinose (R01762, EC 3.2.1.55). Catalysed by alpha-L-arabinofuranosidase: Q4V64_04055, Q4V64_04200, Q4V64_15350, Q4V64_48930.
GDP-mannose => GDP-D-mannuronate. GDP-mannose + H2O + 2 NAD+ <=> GDP-D-mannuronate + 2 NADH + 2 H+ (R00880, EC 1.1.1.132). Catalysed by GDP-mannose 6-dehydrogenase: Q4V64_06025.
GDP-L-fucose <=> GDP-4-dehydro-6-deoxy-D-mannose. GDP-L-fucose + NADP+ <=> GDP-4-dehydro-6-deoxy-D-mannose + NADPH + H+ (R05692, EC 1.1.1.271). Catalysed by GDP-L-fucose synthase: Q4V64_28975.
D-Fructose => D-Fructose 6-phosphate. ATP + D-Fructose <=> ADP + D-Fructose 6-phosphate (R00760, EC 2.7.1.4). Catalysed by fructokinase: Q4V64_07290, Q4V64_12205.
D-Glucose => alpha-D-Glucose 6-phosphate. Protein N(pi)-phospho-L-histidine + D-Glucose <=> Protein histidine + alpha-D-Glucose 6-phosphate (R02738, EC 2.7.1.199). Catalysed by sugar PTS system EIIA component: Q4V64_08575.

Other genes on the map:
Q4V64_32670: N-acetylneuraminate synthase family protein [K01654; EC 2.5.1.56]
Q4V64_31660: nucleotide sugar dehydrogenase [K13015; EC 1.1.1.136]
Q4V64_39805: nucleotide sugar dehydrogenase [K13015; EC 1.1.1.136]

Modules complete in this genome:
UDP-Gal biosynthesis, Gal => UDP-Gal (M00554)
UDP-GlcNAc biosynthesis, prokaryotes, Fru-6P => UDP-GlcNAc (M00909)
UDP-MurNAc biosynthesis, Fru-6P => UDP-MurNAc (M00995)
UDP-Galf biosynthesis, UDP-Glc => UDP-Galf (M01004)
GDP-Man biosynthesis, Fru-6P => GDP-Man (M01000)
